Flagellar assembly - Rhizobium sp. Kim5
KEGG pathway rhk02040
Organism: Rhizobium sp. Kim5 (Prokaryotes > Bacteria > Alphaproteobacteria > Rhizobium)
The steps and any description are KEGG's general ones. This genome's genes are matched to them by orthology.
Class: Cellular Processes > Cell motility

Genes
* fliE (Kim5_CH00684): flagellar hook basal body protein FliE [K02408]
* fliF (Kim5_CH00669): flagellar M-ring protein FliF [K02409]
* fliG (Kim5_CH00675): flagellar motor switch protein FliG [K02410]
* fliI (Kim5_CH00680): flagellum-specific ATP synthase [K02412; EC 7.4.2.8]
* fliL (Kim5_CH00690): flagellar basal body-associated protein FliL [K02415]
* fliM (Kim5_CH00677): flagellar motor switch protein FliM [K02416]
* fliN (Kim5_CH00676): flagellar motor switch protein FliN [K02417]
* fliP (Kim5_CH00691): flagellar biosynthetic protein FliP [K02419]
* fliQ (Kim5_CH00709): flagellar biosynthesis protein FliQ [K02420]
* Kim5_PA00129: secretion system FliQ family protein [K02420]
* Kim5_CH00711: flagellar biosynthesis protein FliR [K02421]
* flhA (Kim5_CH00710): flagellar biosynthesis protein FlhA [K02400]
* flhB (Kim5_CH00673): flagellar biosynthetic protein FlhB [K02401]
* flgA (Kim5_CH00686): flagellar basal body P-ring protein FlgA [K02386]
* flgB (Kim5_CH00682): flagellar basal body rod protein FlgB [K02387]
* flgC (Kim5_CH00683): flagellar basal body rod protein FlgC [K02388]
* flgD (Kim5_CH00708): flagellar basal body rod modification protein FlgD [K02389]
* flgE (Kim5_CH00703): flagellar hook protein FlgE [K02390]
* flgF (Kim5_CH00679): flagellar basal body rod protein FlgF [K02391]
* flgG (Kim5_CH00685): flagellar basal body rod protein FlgG [K02392]
* flgH (Kim5_CH00689): flagellar basal body L-ring protein FlgH [K02393]
* flgI (Kim5_CH00687): flagellar basal body P-ring protein FlgI [K02394]
* Kim5_CH00713: flagellar protein FlgJ [K02395]
* flgK (Kim5_CH00704): flagellar hook-associated protein FlgK [K02396]
* flgL (Kim5_CH00705): flagellar hook-associated protein FlgL [K02397]
* flaC-1 (Kim5_CH00693): flagellin C 1 [K02406]
* flaC-2 (Kim5_CH00694): flagellin C 2 [K02406]
* flaC-3 (Kim5_CH00695): flagellin C 3 [K02406]
* flaC-4 (Kim5_CH00696): flagellin C 4 [K02406]
* flaC-5 (Kim5_CH04479): flagellin C 5 [K02406]
* Kim5_CH03019: flagellin domain-containing protein [K02406]
* flaC-6 (Kim5_PB00387): flagellin C 6 [K02406]
* motA (Kim5_CH00678): motility protein MotA [K02556]
* motB (Kim5_CH00698): flagellar motor protein MotB [K02557]
* Kim5_CH03842: OmpA/MotB family outer membrane protein [K02557]
* motC (Kim5_CH00699): chemotaxis protein MotC [K10564]
* Kim5_CH00700: chemotaxis motility protein [K10565]
* tcyA (Kim5_CH04372): L-cystine ABC transporter substrate-binding protein TcyA [K02424]
* sigA (Kim5_CH03213): RNA polymerase sigma factor RpoD [K03086]
* rpoN-1 (Kim5_CH00424): RNA polymerase sigma-54 factor RpoN 1 [K03092]
* rpoN-2 (Kim5_PA00337): RNA polymerase sigma-54 factor RpoN 2 [K03092]
